A KEGG organism pathway
Organism: Corynebacterium aquilae (Prokaryotes > Bacteria > Actinomycetota > Corynebacterium)
Genes are placed on KEGG's reference pathway by orthology. The organism may not use every step.

Reaction sequence 1:
1) Acetyl-CoA + Oxaloacetate <=> Citrate. Citrate + CoA <=> Acetyl-CoA + H2O + Oxaloacetate (R00351, EC 2.3.3.1). Catalysed by citrate synthase: CAQU_03590.
2) Citrate <=> Isocitrate. Citrate <=> cis-Aconitate + H2O (R01325, EC 4.2.1.3). Catalysed by aconitate hydratase A / 2-methylisocitrate dehydratase: acnA (CAQU_06550). Then: Isocitrate <=> cis-Aconitate + H2O (R01900, EC 4.2.1.3). Catalysed by aconitate hydratase A / 2-methylisocitrate dehydratase: acnA. Alternatively: Citrate <=> Isocitrate (R01324, EC 4.2.1.3). Catalysed by aconitate hydratase A / 2-methylisocitrate dehydratase: acnA.
3) Isocitrate => 2-Oxoglutarate. Isocitrate + NADP+ <=> Oxalosuccinate + NADPH + H+ (R01899, EC 1.1.1.42). Catalysed by isocitrate dehydrogenase: CAQU_02520. Then: Oxalosuccinate <=> 2-Oxoglutarate + CO2 (R00268, EC 1.1.1.42). Catalysed by isocitrate dehydrogenase: CAQU_02520. Alternatively: Isocitrate + NADP+ <=> 2-Oxoglutarate + CO2 + NADPH + H+ (R00267, EC 1.1.1.42). Catalysed by isocitrate dehydrogenase: CAQU_02520.
4) 2-Oxoglutarate + Enzyme N6-(lipoyl)lysine => [Dihydrolipoyllysine-residue succinyltransferase] S-succinyldihydrolipoyllysine. 2-Oxoglutarate + Thiamin diphosphate <=> 3-Carboxy-1-hydroxypropyl-ThPP + CO2 (R00621, EC 1.2.4.2). Catalysed by multifunctional 2-oxoglutarate metabolism enzyme: kgd (CAQU_04855). Then: 3-Carboxy-1-hydroxypropyl-ThPP + Enzyme N6-(lipoyl)lysine <=> [Dihydrolipoyllysine-residue succinyltransferase] S-succinyldihydrolipoyllysine + Thiamin diphosphate (R03316, EC 1.2.4.2). Catalysed by multifunctional 2-oxoglutarate metabolism enzyme: kgd. Alternatively: 2-Oxoglutarate + Enzyme N6-(lipoyl)lysine <=> [Dihydrolipoyllysine-residue succinyltransferase] S-succinyldihydrolipoyllysine + CO2 (R01700, EC 1.2.4.2). Catalysed by multifunctional 2-oxoglutarate metabolism enzyme: kgd.
5) [Dihydrolipoyllysine-residue succinyltransferase] S-succinyldihydrolipoyllysine <=> Succinyl-CoA + Enzyme N6-(dihydrolipoyl)lysine. Succinyl-CoA + Enzyme N6-(dihydrolipoyl)lysine <=> CoA + [Dihydrolipoyllysine-residue succinyltransferase] S-succinyldihydrolipoyllysine (R02570, EC 2.3.1.61). Catalysed by multifunctional 2-oxoglutarate metabolism enzyme: kgd.
6) Enzyme N6-(dihydrolipoyl)lysine <=> Enzyme N6-(lipoyl)lysine. Enzyme N6-(dihydrolipoyl)lysine + NAD+ <=> Enzyme N6-(lipoyl)lysine + NADH + H+ (R07618, EC 1.8.1.4). Catalysed by dihydrolipoyl dehydrogenase: CAQU_01065.
7) Succinyl-CoA <=> Succinate. Succinyl-CoA + Acetate <=> Acetyl-CoA + Succinate (R10343, EC 2.8.3.18). Catalysed by succinyl-CoA:acetate CoA-transferase: CAQU_10345.
8) Succinate <=> Fumarate. Quinone + Succinate <=> Hydroquinone + Fumarate (R02164, EC 1.3.5.1). Catalysed by succinate dehydrogenase flavoprotein subunit: sdhA (CAQU_01080); succinate dehydrogenase iron-sulfur subunit: CAQU_01085; succinate dehydrogenase cytochrome b subunit: CAQU_01075.
9) Fumarate <=> (S)-Malate. (S)-Malate <=> Fumarate + H2O (R01082, EC 4.2.1.2). Catalysed by fumarate hydratase, class II: aspA (CAQU_04520).
10) (S)-Malate => Oxaloacetate. (S)-Malate + NAD+ <=> Oxaloacetate + NADH + H+ (R00342, EC 1.1.1.37). Catalysed by malate dehydrogenase: CAQU_09465. Alternatively: (S)-Malate + Quinone <=> Oxaloacetate + Hydroquinone (R00361, EC 1.1.5.4). Catalysed by malate dehydrogenase (quinone): CAQU_07760.

Reaction sequence 2:
1) Pyruvate + Thiamin diphosphate => 2-(alpha-Hydroxyethyl)thiamine diphosphate. Pyruvate + Thiamin diphosphate <=> 2-(alpha-Hydroxyethyl)thiamine diphosphate + CO2 (R00014, EC 1.2.4.1). Catalysed by pyruvate dehydrogenase E1 component: CAQU_08890.
2) 2-(alpha-Hydroxyethyl)thiamine diphosphate + Enzyme N6-(lipoyl)lysine <=> [Dihydrolipoyllysine-residue acetyltransferase] S-acetyldihydrolipoyllysine + Thiamin diphosphate (R03270, EC 1.2.4.1). Catalysed by pyruvate dehydrogenase E1 component: CAQU_08890.
3) [Dihydrolipoyllysine-residue acetyltransferase] S-acetyldihydrolipoyllysine <=> Acetyl-CoA + Enzyme N6-(dihydrolipoyl)lysine. Acetyl-CoA + Enzyme N6-(dihydrolipoyl)lysine <=> CoA + [Dihydrolipoyllysine-residue acetyltransferase] S-acetyldihydrolipoyllysine (R02569, EC 2.3.1.12). Catalysed by pyruvate dehydrogenase E2 component (dihydrolipoyllysine-residue acetyltransferase): CAQU_08685.
Alternative to steps 1-3: Pyruvate => Acetyl-CoA. Pyruvate + CoA + NAD+ <=> Acetyl-CoA + CO2 + NADH + H+ (R00209, EC 1.2.1.104). Catalysed by pyruvate dehydrogenase E1 component: CAQU_08890; dihydrolipoyl dehydrogenase: CAQU_01065; pyruvate dehydrogenase E2 component (dihydrolipoyllysine-residue acetyltransferase): CAQU_08685.
4) Enzyme N6-(dihydrolipoyl)lysine <=> Enzyme N6-(lipoyl)lysine. Reaction R07618 (CAQU_01065), as in step 6 of reaction sequence 1.

Further reactions:
Oxaloacetate => Phosphoenolpyruvate. GTP + Oxaloacetate <=> GDP + Phosphoenolpyruvate + CO2 (R00431, EC 4.1.1.32). Catalysed by phosphoenolpyruvate carboxykinase (GTP): CAQU_11740.
Oxaloacetate => Phosphoenolpyruvate. ITP + Oxaloacetate <=> IDP + Phosphoenolpyruvate + CO2 (R00726, EC 4.1.1.32). Catalysed by phosphoenolpyruvate carboxykinase (GTP): CAQU_11740.
Pyruvate => Oxaloacetate. ATP + Pyruvate + HCO3- <=> ADP + Orthophosphate + Oxaloacetate (R00344, EC 6.4.1.1). Catalysed by pyruvate carboxylase: CAQU_02630.

This pathway is Citrate cycle (TCA cycle) - Corynebacterium aquilae.
KEGG pathway caqu00020
Class: Metabolism > Carbohydrate metabolism

Modules complete in this genome:
Citrate cycle, first carbon oxidation, oxaloacetate => 2-oxoglutarate (M00010)
Citrate cycle, second carbon oxidation, 2-oxoglutarate => oxaloacetate (M00011)
Gluconeogenesis, oxaloacetate => fructose-6P (M00003)
Citrate cycle (TCA cycle, Krebs cycle) (M00009)
Pyruvate oxidation, pyruvate => acetyl-CoA (M00307)
